# Vesicle trafficking > post-Golgi trafficking > clathrin coated vesicle (CCV) machinery > TPLATE cargo co-adaptor complex > component TML

Organism: Actinidia chinensis
Source: MapMan bin assignment (PLAZA 5.0)

Genes assigned to this bin (2):
- Actinidia14649
- Actinidia15717

Identifier: 22.3.1.7.2
Parent bin: Vesicle trafficking > post-Golgi trafficking > clathrin coated vesicle (CCV) machinery > TPLATE cargo co-adaptor complex
